N-acetylneuraminate degradation in Marinilabilia rubra

Class: Amino-sugar metabolism. Proteins placed by automatic annotation (unreviewed entries).

Sub-pathway: D-fructose 6-phosphate from N-acetylneuraminate
Step 5 of 5: glucosamine-6-phosphate deaminase (EC 3.5.99.6). Genes: nagB (DDZ16_00850, A0A2U2BDC4)
  alpha-D-glucosamine 6-phosphate + H2O = beta-D-fructose 6-phosphate + NH4(+) [RHEA:12172]
